EMBL GEMs Mycobacterium kansasii ATCC 12478: Citric Acid Cycle
Organism: Mycobacterium kansasii ATCC 12478
14 reactions and 24 genes.
The model file names no subsystems; reactions are grouped by the subsystem or pathway that their identifiers have in BiGG, VMH, KEGG or MetaCyc, so a group may be only a fragment of its pathway.

1. Oxoglutarate dehydrogenase (dihydrolipoamide S-succinyltransferase), EC 2.3.1.61
   Coenzyme A + S Succinyldihydrolipoamide → Succinyl-CoA + Dihydrolipoamide  (cytosol)
   Genes: sucB [WP_023364946_1] or MKAN_RS26810 [WP_036449014_1]

2. Succinyl-CoA synthetase (ADP-forming), EC 6.2.1.5
   ATP + Coenzyme A + Succinate ⇌ ADP + Phosphate + Succinyl-CoA  (cytosol)
   Genes: sucD [WP_023367274_1] and sucC [WP_023367276_1]

3. Fumarate reductase, EC 1.3.99.1
   2-Demethylmenaquinol 8 + Fumarate → 2-Demethylmenaquinone 8 + Succinate  (cytosol)
   Genes: (MKAN_RS16010 [WP_023369804_1] and sdhA [WP_023371360_1] and MKAN_RS19830 [WP_023371362_1] and WP_080674259.1) or (MKAN_RS16015 [WP_023369806_1] and sdhA [WP_023371360_1] and MKAN_RS19830 [WP_023371362_1] and WP_080674259.1) or (sdhA [WP_023371360_1] and MKAN_RS19830 [WP_023371362_1] and WP_036391650.1 and WP_080674259.1)

4. Fumarase, EC 4.2.1.2
   Fumarate + H2O ⇌ L-Malate  (cytosol)
   Genes: MKAN_RS07640 [WP_023366903_1]

5. Malate dehydrogenase, EC 1.1.1.37
   L-Malate + Nicotinamide adenine dinucleotide ⇌ H+ + Nicotinamide adenine dinucleotide - reduced + Oxaloacetate  (cytosol)
   Genes: MKAN_RS06575 [WP_023366436_1]

6. Citrate synthase, EC 2.3.3.3
   Acetyl-CoA + H2O + Oxaloacetate → Citrate + Coenzyme A + H+  (cytosol)
   Genes: MKAN_RS08975 [WP_023367439_1] or MKAN_RS08985 [WP_023367443_1] or MKAN_RS21035 [WP_023371857_1]

7. Aconitase, EC 4.2.1.3
   Citrate ⇌ Isocitrate  (cytosol)
   Genes: WP_023373351.1 or (MKAN_RS05075 [WP_023365835_1] and MKAN_RS05080 [WP_023365837_1])

8. Isocitrate dehydrogenase (NADP), EC 1.1.1.42
   Isocitrate + Nicotinamide adenine dinucleotide phosphate ⇌ 2-Oxoglutarate + CO2 + Nicotinamide adenine dinucleotide phosphate - reduced  (cytosol)
   Genes: MKAN_RS14595 [WP_023369205_1] or MKAN_RS19690 [WP_023371304_1]

9. 2 oxoglutarate decarboxylase, EC 4.1.1.71
   2-Oxoglutarate + H+ → CO2 + Succinic semialdehyde  (cytosol)
   Genes: MKAN_RS06550 [WP_023366426_1]

10. Citrate lyase, EC 4.1.3.6
   Citrate → Acetate + Oxaloacetate  (cytosol)
   Genes: MKAN_RS05375 [WP_023365956_1]

11. Malate dehydrogenase (ubiquinone 8 as acceptor)
   L-Malate + Ubiquinone-8 → Oxaloacetate + Ubiquinol-8  (cytosol)
   Genes: mqo [WP_036391350_1]

12. Malate dehydrogenase (menaquinone 8 as acceptor)
   L-Malate + Menaquinone 8 → Menaquinol 8 + Oxaloacetate  (cytosol)
   Genes: mqo [WP_036391350_1]

13. Fumarate reductase
   Fumarate + Menaquinol 8 → Menaquinone 8 + Succinate  (cytosol)
   Genes: (MKAN_RS16010 [WP_023369804_1] and sdhA [WP_023371360_1] and MKAN_RS19830 [WP_023371362_1] and WP_080674259.1) or (MKAN_RS16015 [WP_023369806_1] and sdhA [WP_023371360_1] and MKAN_RS19830 [WP_023371362_1] and WP_080674259.1) or (sdhA [WP_023371360_1] and MKAN_RS19830 [WP_023371362_1] and WP_036391650.1 and WP_080674259.1)

14. Succinate dehydrogenase, EC 1.3.5.1
   Flavin adenine dinucleotide reduced + Fumarate → Flavin adenine dinucleotide oxidized + Succinate  (cytosol)
   Genes: MKAN_RS19625 [WP_023371278_1] or (MKAN_RS16010 [WP_023369804_1] and sdhA [WP_023371360_1] and MKAN_RS19830 [WP_023371362_1] and WP_080674259.1) or (MKAN_RS16015 [WP_023369806_1] and sdhA [WP_023371360_1] and MKAN_RS19830 [WP_023371362_1] and WP_080674259.1) or (sdhA [WP_023371360_1] and MKAN_RS19830 [WP_023371362_1] and WP_036391650.1 and WP_080674259.1)